EMBL GEMs Mycobacterium insubricum DSM 45130, a genome-scale metabolic model of Mycobacterium insubricum DSM 45130: subsystems with one or two reactions
The model file names no subsystems; reactions are grouped by the subsystem or pathway that their identifiers have in BiGG, VMH, KEGG or MetaCyc, so a group may be only a fragment of its pathway.

- Coenzyme A + 3-Oxoadipyl-CoA → Acetyl-CoA + Succinyl-CoA in the cytosol. 3-oxoadipyl-CoA thiolase (EC 2.3.1.174), encoded by WP_083029321.1 or WP_083030425.1.
Subsystem: Benzoate degradation

- 4-Aminobutanal + H2O + Nicotinamide adenine dinucleotide phosphate → 4-Aminobutanoate + 2 H+ + Nicotinamide adenine dinucleotide phosphate - reduced in the cytosol. 4-Aminobutyraldehyde:NAD+ oxidoreductase (EC 1.2.1.3), encoded by WP_083032739.1.
Subsystem: Urea cycle and metabolism of amino groups

- N-Acetyl-D-glucosamine 6-phosphate ⇌ N-Acetyl-D-glucosamine 1-phosphate in the cytosol. Phosphoacetylglucosamine mutase (EC 5.4.2.3), encoded by WP_083032749.1.
Subsystem: Aminosugars metabolism

- (S)-2-Acetolactate + H+ → CO2 + R Acetoin in the cytosol. Acetolactate decarboxylase (EC 4.1.1.5), no gene assigned.
Subsystem: Carbohydrate Metabolism

- ATP + Coenzyme A + Propionate (n-C3:0) → AMP + Propanoyl-CoA + Diphosphate in the cytosol. Acetyl-CoA synthase (propionate) (EC 6.2.1.17), encoded by WP_083029290.1.
- ATP + Bicarbonate + Propanoyl-CoA → ADP + H+ + (S)-Methylmalonyl-CoA + Phosphate in the cytosol. Propionyl-CoA carboxylase (EC 6.4.1.3), encoded by WP_083030380.1 or (WP_083028905.1 and WP_083031243.1) or (WP_083029410.1 and WP_083029411.1) or (WP_083029410.1 and WP_083032870.1) or (WP_083029411.1 and WP_083031245.1) or (WP_083030774.1 and WP_083033058.1).
Subsystem: Propanoate metabolism

- Adenosine + GTP → AMP + GDP + H+ in the cytosol. Adenosine kinase, encoded by WP_083032267.1.
- Adenosine + DGTP → AMP + DGDP + H+ in the cytosol. Adenosine kinase, encoded by WP_083032267.1.
Subsystem: Purine synthesis

- Acetamide [extracellular space] ⇌ Acetamide [cytosol]. Acetamide transport, extracellular, no gene assigned.
Subsystem: Transport of unknown mechanism

- 5-amino-1-(5-phospho-D-ribosyl)imidazole + 2 H+ → 4-Amino-5-hydroxymethyl-2-methylpyrimidine + Glycolaldehyde + Phosphate in the cytosol. 4 amino 5 hydroxymethyl 2 methylpyrimidine synthetase, encoded by WP_083030035.1.
- H2O + Thiamin → 4-Amino-5-hydroxymethyl-2-methylpyrimidine + 4-Methyl-5-(2-hydroxyethyl)-thiazole + H+ in the cytosol. Thiaminase (EC 3.5.99.2), encoded by WP_083029035.1 or WP_083029201.1.
Subsystem: Thiamine metabolism

- 5-amino-1-(5-phospho-D-ribosyl)imidazole + CO2 ⇌ 5-amino-1-(5-phospho-D-ribosyl)imidazole-4-carboxylate + H+ in the cytosol. Phosphoribosylaminoimidazole carboxylase (EC 4.1.1.21), encoded by (WP_083032687.1 and WP_083032882.1) or (WP_083032882.1 and WP_083032884.1).
Subsystem: IMP Biosynthesis

- D-Alanyl-D-alanine + H2O → 2 D-Alanine in the cytosol. D-alanine-D-alanine dipeptidase (EC 3.4.13.22), encoded by WP_083031099.1 or WP_083031868.1.
Subsystem: Murein Recycling

- 2-Demethylmenaquinone 8 + S-Adenosyl-L-methionine + H+ → S-Adenosyl-L-homocysteine + Menaquinol 8 in the cytosol. S-adenosylmethione:2-demthylmenaquinone methyltransferase (menaquinone 8), encoded by WP_083033305.1.
Subsystem: Ubiquinone Biosynthesis

- Beta-Alanine + Pyruvate ⇌ L-Alanine + Malonate semialdehyde in the cytosol. B alanine pyruvate aminotransferase (EC 2.6.1.18), no gene assigned.
Subsystem: beta-Alanine metabolism

- Betaine aldehyde + H2O + Nicotinamide adenine dinucleotide → Glycine betaine + 2 H+ + Nicotinamide adenine dinucleotide - reduced in the cytosol. Betaine-aldehyde dehydrogenase (EC 1.2.1.8), encoded by WP_083029627.1 or WP_083032370.1.
- Glycine + H+ + Lipoylprotein → CO2 + S Aminomethyldihydrolipoylprotein in the cytosol. Glycine-cleavage complex (EC 1.4.4.2), encoded by WP_083028985.1.
Subsystem: Glycine, serine and threonine metabolism

- Betaine aldehyde + H2O + Nicotinamide adenine dinucleotide phosphate → Glycine betaine + 2 H+ + Nicotinamide adenine dinucleotide phosphate - reduced in the cytosol. Betaine-aldehyde dehydrogenase (EC 1.2.1.8), encoded by WP_083029627.1 or WP_083032370.1.
- H2O + Choline sulfate → Choline + H+ + Sulfate in the cytosol. CHOLINE-SULFATASE-RXN (EC 3.1.6.6), encoded by WP_083031351.1.
Subsystem: Alternate Carbon and Nitrogen source, Amines and Polyamines Metabolism

- Coenzyme A + 4 H+ + O-Succinylbenzoyl-CoA ⇌ Succinyl-CoA + Benzoyl-CoA in the cytosol. Benzoylsuccinyl-CoA thiolase, no gene assigned.
- 4 H+ + Succinyl-CoA + Benzoate ⇌ Succinate + Benzoyl-CoA in the cytosol. Succinyl:benzoate CoA transferase, no gene assigned.
Subsystem: Aromatic Compound degradation

- CTP + H+ + H2O → Ammonium + UTP in the cytosol. DCTP deaminase (EC 3.5.4.13), encoded by WP_083030518.1.
Subsystem: Pyrimidine metabolism

- ATP + Deoxyguanosine → ADP + DGMP + H+ in the cytosol. Deoxyguanosine kinase (EC 2.7.1.113, 2.7.1.145, 2.7.1.74), no gene assigned.
- ATP + IDP → ADP + ITP in the cytosol. Nucleoside diphosphate kinase  ATPIDP (EC 2.7.4.6), encoded by WP_083028795.1.
Subsystem: Purine metabolism

- Dihydroneopterin → Glycolaldehyde + 2 Amino 4 hydroxy 6 hydroxymethyl 7 8 dihydropteridine in the cytosol. Dihydroneopterin aldolase, no gene assigned.
Subsystem: Folate biosynthesis

- (S)-Dihydroorotate + Menaquinone 6 ⇌ Orotate + Menaquinol 6 in the cytosol. DHORD3 (EC 1.3.3.1), encoded by WP_083029720.1.
Subsystem: UTP/CTP de novo Synthesis

- GTP + 3 H2O → Formate + 2 H+ + Diphosphate + 2 5 Diamino 6 hydroxy 4 5 phosphoribosylamino pyrimidine in the cytosol. GTP cyclohydrolase II, encoded by WP_083033244.1.
- H+ + H2O + 2 5 Diamino 6 hydroxy 4 5 phosphoribosylamino pyrimidine → 5-Amino-6-(5'-phosphoribosylamino)uracil + Ammonium in the cytosol. Diaminohydroxyphosphoribosylaminopyrimidine deaminase, encoded by WP_083033260.1.
Subsystem: Riboflavin metabolism

- 3 H+ + Malonyl-[acyl-carrier protein] + 2 Nicotinamide adenine dinucleotide phosphate - reduced + Palmitoyl-ACP (n-C16:0ACP) → Acyl carrier protein + CO2 + H2O + 2 Nicotinamide adenine dinucleotide phosphate + Octadecanoyl-ACP (n-C18:0ACP) in the cytosol. Fatty acid biosynthesis (n-C18:0), no gene assigned.
Subsystem: Fatty acid synthesis

- Formate + Nicotinamide adenine dinucleotide → CO2 + Nicotinamide adenine dinucleotide - reduced in the cytosol. Formate dehydrogenase (EC 1.2.1.2), encoded by WP_083030274.1 or (WP_083029848.1 and WP_083029849.1).
Subsystem: Methane metabolism

- Nicotinamide adenine dinucleotide phosphate + Reduced ferredoxin ⇌ H+ + Nicotinamide adenine dinucleotide phosphate - reduced + Oxidized ferredoxin in the cytosol. FRDO (EC 1.18.1.2), encoded by WP_083028787.1 and WP_083028788.1.
- D-Lactate + Menaquinone 6 → Pyruvate + Menaquinol 6 in the cytosol. LDH D1, no gene assigned.
Subsystem: Respiratory chain

- 5,6,7,8-Tetrahydrofolate + S Aminomethyldihydrolipoylprotein → 5,10-Methylenetetrahydrofolate + Ammonium + Dihydrolipolprotein in the cytosol. Glycine cleavage complex (EC 2.1.2.10), encoded by WP_083033831.1.
Subsystem: One carbon pool by folate

- H2O + Tryptophanyl-beta-D-glucuronide → D-Glucuronate + H+ + L-Tryptophan in the cytosol. Beta-glucuronidase (tryptophanyl), no gene assigned.
- L-Tryptophan + UDP-D-glucuronate ⇌ UDP + Tryptophanyl-beta-D-glucuronide in the cytosol. Glucuronosyltransferase (tryptophanyl), no gene assigned.
Subsystem: Galactose metabolism

- D-Glyceraldehyde + H2O + Nicotinamide adenine dinucleotide → (R)-Glycerate + 2 H+ + Nicotinamide adenine dinucleotide - reduced in the cytosol. D-Glyceraldehyde dehydrogenase (EC 1.2.1.3), encoded by WP_083030954.1 or WP_083032739.1.
Subsystem: Glycerolipid metabolism

- (R)-S-Lactoylglutathione ⇌ Reduced glutathione + Methylglyoxal in the cytosol. Glyoxalase I; Ni-dependent (EC 4.4.1.5), encoded by WP_083033916.1.
Subsystem: Calvin cycle/Pentose phosphate pathway

- 2 Reduced glutathione + Hydrogen peroxide → Oxidized glutathione + 2 H2O in the cytosol. Glutathione peridoxase (EC 1.11.1.9), encoded by WP_083032980.1.
- Reduced glutathione + H2O → Cys-Gly + L-Glutamate in the cytosol. Glutathione hydralase (periplasmic) (EC 3.4.19, 3.4.19.13), no gene assigned.
Subsystem: Glutathione metabolism

- 3-hydroxycinnamic acid [extracellular space] + H+ [extracellular space] ⇌ 3-hydroxycinnamic acid [cytosol] + H+ [cytosol]. 3-hydroxycinnamic acid transport via proton symport, reversible, no gene assigned.
- 3-(3-hydroxy-phenyl)propionate [extracellular space] + H+ [extracellular space] ⇌ 3-(3-hydroxy-phenyl)propionate [cytosol] + H+ [cytosol]. 3-(3-hydroxyphenyl)propionate transport via proton symport, reversible, no gene assigned.
Subsystem: Putative Transporters

- 2-Hydroxyhepta-2-4-dienedioate ⇌ 2-Oxohept-3-ene-1,7-dioate in the cytosol. 2-hydroxyhepta-2,4-diene-1,7-dioate isomerase, encoded by WP_083029878.1.
Subsystem: Tyrosine metabolism

- H+ [extracellular space] + Isocitrate [extracellular space] ⇌ H+ [cytosol] + Isocitrate [cytosol]. Isocitrate transport inout via proton symport, encoded by WP_083031413.1.
Subsystem: ICIT transport

- Potassium [cytosol] + H+ [extracellular space] → H+ [cytosol] + Potassium [extracellular space]. Potassium transport out via proton antiport, encoded by WP_083028994.1 or WP_083030016.1 or WP_083030017.1 or WP_083030018.1.
- Nitrite [cytosol] → Nitrite [extracellular space]. Nitrite transport, extracellular, encoded by WP_083033613.1.
Subsystem: Channel-type facilitator

- H2O + Maltose → 2 D-Glucose in the cytosol. Alpha glucosidase (EC 3.2.1.20), encoded by WP_083029119.1.
Subsystem: Starch and sucrose metabolism

- GTP + H+ + D-Mannose 1-phosphate → GDP-D-mannose + Diphosphate in the cytosol. Mannose 1 phosphate guanylyltransferase (EC 2.7.7.13), encoded by WP_083032701.1.
- Nicotinamide adenine dinucleotide + D-Sorbitol → D-Fructose + H+ + Nicotinamide adenine dinucleotide - reduced in the cytosol. D sorbitol dehydrogenase  D fructose producing (EC 1.1.1.15), encoded by WP_043985022.1.
Subsystem: Fructose and mannose metabolism

- H+ + Nicotinamide adenine dinucleotide phosphate - reduced + 0.5 O2 → H2O + Nicotinamide adenine dinucleotide phosphate in the cytosol. Mehler reaction (EC 1.6.3.2), encoded by WP_083032211.1.
Subsystem: Photosynthesis

- D-Glucose 6-phosphate → 1D-myo-Inositol 1-phosphate in the cytosol. Myo Inositol 1 phosphate synthase (EC 5.5.1.4), encoded by WP_083030204.1.
Subsystem: Inositol phosphate metabolism

- Coenzyme A + Nicotinamide adenine dinucleotide + Propanal ⇌ H+ + Nicotinamide adenine dinucleotide - reduced + Propanoyl-CoA in the cytosol. Methylmalonate-semialdehyde dehydrogenase (propanol) (EC 1.2.1.87), encoded by WP_083033928.1.
Subsystem: 1 2 Propanediol Catabolism

- Coenzyme A + Malonate semialdehyde + Nicotinamide adenine dinucleotide → Acetyl-CoA + CO2 + Nicotinamide adenine dinucleotide - reduced in the cytosol. Methylmalonate-semialdehyde dehydrogenase (malonic semialdehyde) (EC 1.2.1.27), encoded by WP_083033928.1.
Subsystem: Inositol Metabolism

- Maltoheptaose → Maltooligosyltrehalose in the cytosol. MOTS, encoded by WP_083030211.1.
- H2O + Maltooligosyltrehalose → Maltopentaose + Trehalose in the cytosol. MOTH, encoded by WP_083030210.1.
Subsystem: Sugar Metabolism

- 3 H+ [cytosol] + Nicotinamide adenine dinucleotide - reduced [cytosol] + Ubiquinone [cytosol] → Nicotinamide adenine dinucleotide [cytosol] + 2 H+ [extracellular space] + Ubiquinol [cytosol]. NADH dehydrogenase, encoded by WP_083032315.1.
- Flavin adenine dinucleotide reduced + Ubiquinone → Flavin adenine dinucleotide oxidized + Ubiquinol in the cytosol. Succinate dehydrogenase cytochrome b, encoded by WP_083031122.1.
Subsystem: Energy Metabolism

- ATP + Deamino-NAD+ + L-Glutamine + H2O → AMP + L-Glutamate + H+ + Nicotinamide adenine dinucleotide + Diphosphate in the cytosol. Nicotinate-mononucleotide adenylyltransferase (EC 6.3.5.1), encoded by WP_083028802.1.
- H2O + NMN → Phosphate + N Ribosylnicotinamide C11H15N2O5 in the cytosol. Nicotinamide ribonucleotide phosphohydrolase (EC 3.1.3.5), no gene assigned.
Subsystem: NAD Metabolism

- H+ + Ammonia ⇌ Ammonium in the cytosol. Ammomnium proton dissociation, spontaneous (no gene).
Subsystem: Other

- ATP + H2O → ADP + H+ + Phosphate in the cytosol. Nucleoside-triphosphatase (ATP) (EC 3.6.4.9), encoded by WP_083029696.1 or WP_083030103.1 or WP_083030768.1.
- ATP + H2O → ADP + H+ + Phosphate in the cytosol. ATP maintenance requirement (EC 3.6.1.15, 3.6.1.3, 3.6.1.5), spontaneous (no gene).
Subsystem: Biomass and maintenance functions

- Nitrate + Reduced thioredoxin → H2O + Nitrite + Oxidized thioredoxin in the cytosol. NTRARz, encoded by WP_083030919.1.
Subsystem: Nitrite metabolism

- Acetoacetate + Succinyl-CoA → Acetoacetyl-CoA + Succinate in the cytosol. 3-oxoacid CoA-transferase (Succinyl-CoA: acetoacetate) (EC 2.8.3.5), encoded by WP_083030955.1 or (WP_083030080.1 and WP_083030081.1).
Subsystem: Central Metabolism

- Glyceraldehyde 3-phosphate + L-Glutamine + Alpha-D-Ribose 5-phosphate → L-Glutamate + H+ + 3 H2O + Phosphate + Pyridoxal 5'-phosphate in the cytosol. Pyridoxal-5-phosphate synthase, encoded by WP_083032577.1 and WP_083032581.1.
- N2-Acetyl-L-ornithine + L-Glutamate ⇌ N-Acetyl-L-glutamate + Ornithine in the cytosol. Ornithine transacetylase (EC 2.3.1.35), encoded by WP_083030011.1 or WP_083031141.1.
Subsystem: Amino Acid Metabolism

- ATP + Coenzyme A + Oxalate → AMP + Oxalyl-CoA + Diphosphate in the cytosol. OXACOAL (EC 6.2.1.8), no gene assigned.
Subsystem: Glyoxylate Metabolism

- H+ + Pyruvate + Lipoamide → CO2 + S-Acetyldihydrolipoamide in the cytosol. Pyruvate dehydrogenase (lipoamide) (EC 1.2.4.1), encoded by WP_083031598.1 or WP_083032935.1 or (WP_083030358.1 and WP_083030359.1).
- Coenzyme A + S-Acetyldihydrolipoamide ⇌ Acetyl-CoA + Dihydrolipoamide in the cytosol. Pyruvate dehydrogenase (dihydrolipoamide) reversible (EC 2.3.1.12), encoded by WP_083031456.1.
Subsystem: Gluconeogenesis

- ATP + Diphosphate → ADP + Inorganic triphosphate in the cytosol. Polyphosphate kinase, encoded by WP_083029870.1 or WP_083031588.1.
- ATP + Phosphate → ADP + Diphosphate in the cytosol. Polyphosphate kinase, encoded by WP_083031588.1.
Subsystem: Respiration

- D-4'-Phosphopantothenate + ATP + L-Cysteine → N-((R)-4-Phosphopantothenoyl)-L-cysteine + AMP + H+ + Diphosphate in the cytosol. 4'-Phosphopantothenate:L-cysteine ligase (EC 6.3.2.5), encoded by WP_083030657.1.
Subsystem: CoA Biosynthesis

- O2 + Pyridoxine → Hydrogen peroxide + Pyridoxal in the cytosol. Pyridoxine oxidase (EC 1.4.3.5), encoded by WP_083028819.1 or WP_083031156.1.
Subsystem: Vitamin B6 metabolism

- 2 Hydrogen peroxide + Pyridoxamine → 2 H2O + Ammonium + 0.5 O2 + Pyridoxal in the cytosol. Pyridoxal oxidase (EC 1.4.3.5), encoded by WP_083028819.1 or WP_083031156.1.
Subsystem: Pyridoxine Metabolism

- H2O + S-Ribosyl-L-homocysteine → L-Homocysteine + D-Ribose in the cytosol. 5 deoxyribos 5 ylhomocysteinase (EC 4.4.1.21), no gene assigned.
Subsystem: Amino acids and related molecules

- ATP + H+ + Sulfate → Adenosine 5'-phosphosulfate + Diphosphate in the cytosol. Sulfate adenylyltransferase (EC 2.7.7.4), encoded by WP_083029124.1 and WP_083029125.1.
Subsystem: Nucleotides

- H+ [extracellular space] + D-Sorbitol [extracellular space] → H+ [cytosol] + D-Sorbitol [cytosol]. D sorbitol transport in via proton symport, no gene assigned.
Subsystem: Secondary transporters

- Isochorismate + Succinic semialdehyde → 2-Succinyl-6-hydroxy-2,4-cyclohexadiene-1-carboxylate + Pyruvate in the cytosol. SHCHCS, encoded by WP_083033318.1.
- Fe2+ + Sirohydrochlorin 2 → 2 H+ + Siroheme in the cytosol. SHCHF2, encoded by WP_083030818.1.
Subsystem: Cofactor Metabolism

- H+ + Nicotinamide adenine dinucleotide phosphate - reduced + Succinyl-CoA ⇌ Coenzyme A + Nicotinamide adenine dinucleotide phosphate + Succinic semialdehyde in the cytosol. Succinyl-coA reductase (NADPH) (EC 1.2.1.76), encoded by WP_083032096.1.
Subsystem: Oxidoreduction of electron transfer metabolites

- Hydrogen peroxide + Reduced thioredoxin → 2 H2O + Oxidized thioredoxin in the cytosol. Hydrogen peroxide reductase (thioredoxin) (EC 1.11.1.16), encoded by (WP_083030175.1 and WP_083030342.1) or (WP_083030342.1 and WP_083030481.1).
Subsystem: Cofactor and Prosthetic Group Metabolism

- 2-Oxoglutarate + L-Tryptophan ⇌ L-Glutamate + Indolepyruvate in the cytosol. Tryptophan transaminase (EC 2.6.1.27), encoded by WP_083029126.1.
Subsystem: Tryptophan metabolism

- 2 H2O + O2 + Urate → Allantoin + CO2 + Hydrogen peroxide in the cytosol. Uricase (EC 1.7.3.3), no gene assigned.
Subsystem: Nucleotides and nucleic acids